Polypeptide chain elongation in Bordetella genomosp. 7

Class: Protein biosynthesis. Proteins placed by automatic annotation (unreviewed entries).

Other members. Genes: efp (CAL19_11985, A0A261QYH7)
